Monoamine transport and regulation
Mus musculus pathway, WikiPathways WP727
This pathway was inferred from Homo sapiens pathway WP727.gpml (WP727_r142369) with a 100.0% conversion rate.
Classified as: regulatory pathway; monoamine transport pathway

This pathway describes the process in which neurotransmitters (e.g. monoamines) are moved across cell membranes in the nervous system. Proteins on this pathway have targeted assays available via the CPTAC Assay Portal

Interactions (the order is not curated; it follows the arrows of the diagram):
1. Slc6a2 needs Agt (Expression AGT --+> SLC6A2; 14697674 Angiotensin II increases surface NET expression on brainstem neurons in vitro. 15963952 Depolarization and angiotensin II rapidly increase surface NET expression in primary brainstemcultures [19,20] .; PMID 15963952, 14697674)
2. Agt leads to Noradrenaline (Mol Synthesis AGT ---> noradrenaline; 14697674 Norepinephrine metabolism in neuronal cultures is increased by angiotensin II.Am.; PMID 14697674)
3. Slc6a2 leads to Dopamine (Mol Synthesis SLC6A2 ---> dopamine; 15103690 Given the ability of NET to transport DA (Horn, 1973; Raiteri et al., 1977; Gu et al., 1996), one probable mechanism by which NET inhibitors might increase DA levels is by blocking an important clearance mechanism for DA; PMID 15103690)
4. Slc6a2 leads to Dopamine (Mol Transport SLC6A2 ---> dopamine; 16452680 However, one would expect NE axons to express more plasmalemmal NET to facilitate DA uptake. 15103690 Given the ability of NET to transport DA (Horn, 1973; Raiteri et al., 1977; Gu et al., 1996), one probable mechanism by which NET inhibitors might increase DA levels is by blocking an important clearance mechanism for DA 14566944 One potentialmechanism may rely on the ability of NET to transport DA(Horn, 1973; Raiteri et al., 1977; Gu et al., 1996).; PMID 16452680, 15103690, 14566944)
5. Th needs Slc6a2 (Expression SLC6A2 --+> TH; 16452680 (Tissue: cortex, CellType: neural, CellLineName: NE) If NET and TH localization are linked to activity states, then chronic stress should increase plasmalemmal NET and TH expression, thus altering the dynamics of NE transmission and impacting cognition and affect.; PMID 16452680)
6. Slc6a2 leads to Noradrenaline (Mol Transport SLC6A2 ---> noradrenaline; 12805287 The norepinephrine transporter (NET) mediates reuptake of norepinephrine released from neurons, and, as such, it is an importantregulator of noradrenergic neurotransmission. 14566944 It will be important in future studies to determine the exactconditions under which cytoplasmic NET is mobilized tothe plasma membrane of PFC NE axons.; PMID 12805287, 14566944)
7. Slc6a2 needs Th (Expression TH --+> SLC6A2,; 16452680 (Tissue: cortex, CellType: neural, CellLineName: NE) If NET and TH localization are linked to activity states, then chronic stress should increase plasmalemmal NET and TH expression, thus altering the dynamics of NE transmission and impacting cognition and affect.; PMID 16452680)
8. Th leads to Catecholamine (Mol Synthesis TH ---> catecholamines; These observations have always been difficult to understand, given that TH is readily detected in LC cell bodies (Pickel et al., 1975b) and that catecholamine synthesis requires TH.; PMID 16452680)
9. Fbxo32 needs Tnf (Expression TNF --+> FBXO32; TNFalpha acts via p38 MAPK to stimulate expression of the ubiquitin ligase atrogin1/MAFbx in skeletal muscle.; PMID 16452991)
10. Tnf leads to Serotonin (Mol Transport TNF ---> serotonin; RESULTS Stimulation of 5-HT Uptake in RN46A Cells by IL-1 b and TNFa IL-1 b ex erted a concen trationand tim e-dependen t sti mulation of 5-HT trans port activ ity in cultured RN46A cells (Figure 1a and b).; PMID 16452991)
11. Mapk14 needs Tnf (dashed line; Regulation TNF --+> MAPK14; Western blots showed that IL-1 b and TNFa activated p38 MAPK, in an SB203580-sensitive manner.; PMID 16452991)
12. Mapk14 leads to Tnfrsf11b (Expression MAPK14 --+> TNFRSF11B; Inflammatory cytokines activate p38 MAPK to induce osteoprotegerin synthesis by MG-63 cells.; PMID 16452991)
13. Mapk14 leads to Slc6a4 (dashed line; Regulation MAPK14 ---> SLC6A4; 18317590 Tonic activation p38 MAPK signal ing pathways, without direct phosphorylation of the transporter, controls basal surface SERT expression levels, whereas acute p38 MAPK activation induces trafficking-independent stimulation of SERT transport activity (12, 16).; PMID 18317590)
14. Slc6a4 needs Mapk14 (dashed line; Regulation MAPK14 --+> SLC6A4; 16452991 We have demonstrated that activation of p38 mitogen-activated protein kinase (MAPK) induces a catalytic activation of the serotonin transporter (SERT) arising from a reduction in the SERT K m for 5-hydroxytryptamine (5-HT).; PMID 16452991)
15. Slc6a4 needs Mapk14 (Expression MAPK14 --+> SLC6A4; 15774771 Theseresults suggest that whereas PKC is involved in regulatedexpression of SERT, p38 MAPK may be involved in main-taining normal/basal expression of SERT; PMID 15774771)
16. Mapk14 leads to Slc6a4
17. Slc6a4 needs Mapk14 (dashed line; MolTransport MAPK14 --+> SLC6A4; 18317590 Tonic activation p38 MAPK signal ing pathways, without direct phosphorylation of the transporter, controls basal surface SERT expression levels, whereas acute p38 MAPK activation induces trafficking-independent stimulation of SERT transport activity (12, 16).; PMID 18317590)
18. Mapk14 leads to Serotonin (MolTransport MAPK14 ---> serotonin; 15155839 NECA treatments also lead to activation of p38 MAPK, and p38MAPK inhibitors block NECA stimulation of 5-HT uptake. 16055563 Altered PKG p38 MAPK sensitivity of 56Ala is evident in native lymphocytes and may involve altered transporter phosphorylation. ( A ) Lymphocytes were genotyped and cultured as described in Materials and Methods and assessed for 5-HT uptake regulation as described for transfected HeLacells.; PMID 15155839, 16055563)
19. Mapk14 leads to Cdc25c (ProtModification MAPK14 ---> CDC25C; Phosphorylation of Cdc25 and tuberin by p38 MAPK enhances interac-tion of these proteins with 14-3-3 [58,59] .; PMID 15963952)
20. Mapk14 leads to Tsc2 [nucleus] (ProtModification MAPK14 ---> TSC2; Phosphorylation of Cdc25 and tuberin by p38 MAPK enhances interac-tion of these proteins with 14-3-3 [58,59] .; PMID 15963952)
21. Slc6a4 leads to L-tryptophan (MolTransport SLC6A4 ---> L-tryptophan; Serotonin transporter polymorphism mediates vulnerability to loss of incentivemotivation following acute tryptophan depletion.; PMID 17067279)
22. Slc6a4 leads to Serotonin (MolSynthesis SLC6A4 ---> serotonin; The active transport of 5-HT byplatelet SERT is thought to be important in maintaining thecirculating concentration of 5-HT below the levels required toactivate vascular smooth cells and platelet 5-HT receptors(Stoltz, 1985; Nemeroff et al., 1998; Musselman et al., 2002).Therefore, the above-mentioned findings suggest that SERTfunction in platelets may be regulated by kinases and phos-phatases linked to endogenous receptors and that this regu-lation may play a role in maintaining blood 5-HT levels.; PMID 15774771)
23. Slc6a4 leads to Serotonin (Mol Transport SLC6A4 ---> serotonin; 15774771 Early studies using heterologously expressed hSERTin HEK-293 cells showed that -PMA increased SERT phosphorylation with parallel decreases in the V max for uptake of 5-HT and surface SERT density (Qian et al., 1997; Ramamoorthy et al., 1998a). 18445122 In the absence of nNOS, SERT may remain at the cell surface or target the plasma membrane through a constitutive pathway and thus exhibit theobserved elevations in basal 5-HT transport activity.; PMID 15774771, 18445122)
24. Slc6a4 inhibits Mapk14 (dashed line; Regulation SLC6A4 ---| MAPK14; 16803896 Recent reportsalso show that cell surface levels of SERT can be modified byprotein kinase G (PKG) activation and p38 MAPK inactivation(36).; PMID 16803896)
25. Nectin2 leads to Dopamine (Mol Transport PVRL2 ---> dopamine; 18614672 C , D , Representative traces illustrating AMPH evoked DA release in hDAT cells (black) is blocked by 10 M MPH ( C )o r1 0 M cocaine ( D ), whereas 10 M AMPH blocks basal DA efflux in hDAT A559V cells (red) with no further reductions evident with addition of MPH or cocaine.; PMID 18614672)
26. Il1r1 inhibits Il1b (Regulation IL1R1 ---| IL1B; IL-1ra (10 ng/ ml) completely blocked IL-1 b but not anisomycin-induced 5-HT uptake in both (a) midbrain and (b) striatum.; PMID 16452991)
27. Il1b leads to Serotonin (MolTransport IL1B ---> serotonin; 16452991 Stimulation of 5-HT Uptake in Mouse Synaptosomes by IL-1 b and TNFa To assess the relevanc e o f o u r findings with cultured raphe cells for native bra in system s, synapto somes were prepared from midbra in and striatu m o f C57B L/6 mice and treat ed with IL-1 b or TNFa; PMID 16452991)
28. Mapk14 needs Il1b (dashed line; Regulation IL1B --+> MAPK14; Western blots showed that IL-1 b and TNFa activated p38 MAPK, in an SB203580-sensitive manner.; PMID 16452991)
29. Hrh3 leads to Noradrenaline (Mol Transport HRH3 ---> noradrenaline; 12196911 Activation of histamine H3-receptors inhibits carrier-mediated norepinephrine release during protracted myocardial ischemia. 18674600 Hatta E, Yasuda K, Levi R (1997) Activation of histamine H 3 receptors inhibits carrier-mediated norepinephrine release in a human model of protracted myocardial ischemia.; PMID 12196911, 18674600)
30. Adora2a leads to Serotonin (Mol Transport ADORA2A ---> serotonin; Mirtazapine is a 2 -receptor antagonist that increases presynaptic release of both serotonin and norepinephrine (de Boer 1996) and is also a 5HT 2 and 5HT 3 antagonist.; PMID 12361670)
31. Itgb3 leads to Serotonin (Mol Transport ITGB3 ---> serotonin; Remark ably, homozygous disruption of Itgb3 led to an approximately 70% decrease in 5-HT uptake (2-tailed, unpaired Student's t test, P < 0.05, n = 5; Figure 2C).; PMID 18317590)
32. Tgfb1i1 -- Slc6a4 (Binding SLC6A4 ---- TGFB1I1; 16803896 Associations of SERT with Hic-5 are evident in brain synaptosomes, suggesting the existence of parallel mechanisms operating to regulate SERT at serotonergic synapses.; PMID 16803896)
33. Tgfb1i1 inhibits Slc6a4 (dashed line; Regulation TGFB1I1 ---| SLC6A4; 16803896 Hic-5 may compete with otherproteins like MacMARKS that stabilize SERT localization tothe MS leading to SERT inactivation and eventually transporterendocytosis.; PMID 16803896)
34. Slc6a4 needs Phorbol ester (dashed line; Regulation Phorbol ester --+> SLC6A4; External 5HT can suppress phorbol ester-induced SERT phosphorylation and internalization, providinga mechanism to tune SERT capacity to the demands of 5HTrelease (34).; PMID 16803896)
35. Slc5a7 needs Ache (Expression ACHE --+> SLC5A7; However, AChE / mice did show a dramatic increase in CHT expression.; PMID 14645660)
36. Slc5a7 leads to Hemicholinium-3 (Mol Transport SLC5A7 ---> Hemicholinium-3; Constitutive leak currents through hCHT depolarize oocytes The selective blocker HC-3 reveals a leak current through hCHT in the absence of choline.; PMID 17005849)
37. HEPES inhibits Slc5a7 (Mol Transport HEPES ---| SLC5A7; Thus, the possibility exists that HEPES could cause pH-dependent inhibition of hCHT current (Ming et al., 2002).; PMID 17005849)
38. HEPES inhibits Slc6a4 (Regulation HEPES ---| SLC6A4; Ming L, Farley RA, Lester HA (2002) Voltage-dependent transient currents of human and rat 5-HT transporters (SERT) are blocked by HEPES and ion channel ligands.; PMID 17005849)
39. Citalopram inhibits Slc6a4 (dashed line; Regulation citalopram ---| SLC6A4; 16803896 The activation and MS localizationof SERT are inhibited by citalopram, leading to an accumulation of SERTs inthe cytoskeletal-associated fractions and concomitant increase in associa-tions with Hic-5 (CS).; PMID 16803896)
40. Th needs Reserpine (dashed line; Regulation reserpine --+> TH; Reserpine selectively increases tyrosine hydroxylase and dopaminebeta-hydroxylase enzyme protein in central noradrenergic neurons.; PMID 14566944)
41. Dbh needs Reserpine (dashed line; Regulation reserpine --+> DBH; Reserpine selectively increases tyrosine hydroxylase and dopaminebeta-hydroxylase enzyme protein in central noradrenergic neurons.; PMID 14566944)
42. Ppp2cb -- Slc6a4 (Binding PPP2CB ---- SLC6A4; 18445122 The simplest scenario (Figure 3) consistent with the existing data thus involves SERT/PP2Ac associa-tions that are enriched in plasma membrane domains containing active SERT, whereas less active SERT pools and inactivated (and possibly recycling) SERTs beingrelatively deficient in SERT/PP2Ac complexes. 15728187 We speculate that p38 MAPKmay either augment or stabilize SERT/PP2Ac associations, or,alternatively, p38 MAPK may enhance PP2A activity withinmembrane-resident, transporter-phosphatase complexes.; PMID 18445122, 15728187)
43. Nos1 -- Slc6a4 (Binding NOS1 ---- SLC6A4; Evidence of a functional nNOS/SERT association is evident in brain, and synaptosomal 5-HT transport assays using nNOS / mice display increased SERT activity and plasma membrane expression.; PMID 18445122)
44. Tph2 leads to Serotonin (MolSynthesis TPH2 ---> serotonin; Zhang X, Beaulieu JM, Sotnikova TD, Gainetdinov RR, Caron MG (2004) Tryptophan hydroxylase-2 controls brain serotonin synthesis.; PMID 19179283)
45. Tdo2 -- Slc6a4 (Binding SLC6A4 ---- TDO2; 19179283 Traitsinfluenced by interactions of Slc6a4 and Tph2 variants are prov ided in Table S2 (independent Tph2 -associated traits are pre sented in Table S3 ). CONTEXT{11012153}; PMID 19179283)
46. Unc13b -- Syn1 [golgi apparatus] (Binding SYN1 ---- UNC13B; In particular, Munc13 binds to SYN1A and is responsible for phorbol ester-mediated enhancements in neurotransmission ( Betz et al., 1998 ).; PMID 17188889)
47. Syn1 [golgi apparatus] -- Slc6a4 (Binding SLC6A4 ---- SYN1; 18445122 Possibly, asSung et al. have proposed for NET, Syn1A associations with SERT dictate whether the transporter contributes to membrane excitability and/or whether the transporterenters a higher capacity 5-HT transport mode (Figure 3).; PMID 18445122)
48. Syn1 [golgi apparatus] leads to Epinephrine [golgi apparatus] (Mol Transport SYN1 ---> epinephrine; SYN1A influenced NE transport only in the prese nce of Ca 2+ in brain cortical synaptosomes.; PMID 17188889)
49. Mapk14 needs Anisomycin (dashed line; Regulation anisomycin --+> MAPK14; Anisomycin, a protein synthesis inhibitor derived from Streptomyces griseolus , has been shown to trigger p38 MAPK phosphorylation in a variety of cells, including neutro-phils (55), mast cells (37), and myocardial cells (56).; PMID 15728187)
50. Anisomycin leads to SB 203580 (MolSynthesis anisomycin --+> SB 203580; In the experiments shown, RBL-2H3 cellswere treated with vehicle, NECA, or anisomycin (0.5 and 1.0 M ) for 5 min in KRH assay buffer in the absence/presence of the p38 MAPK inhibitor, SB203580.; PMID 15728187)
51. Amph inhibits Slc6a3 (Expression AMPH ---| SLC6A3; 17032905 In heterologous expression systems and in ex vivo preparations, AMPH exposure diminishes plasma membrane expression of DAT proteins (Saunders et al., 2000; Gulley et al., 2002; Chi and Reith, 2003).; PMID 17032905)
52. Amph leads to Dopamine (MolSynthesis AMPH ---> dopamine; Notably, when examined in rodents, BOLD responses to AMPH are linearly correlated with AMPHinduced changes in extracellular DA levels within thestriatum [54,55].; PMID 17941718)
53. Amph leads to Dopamine (17941718 Here we show that pharmacological manipulation of the PI3K signaling pathway caused by hypoinsulinemic conditions or selective pharmacological inhibition/activation of PI3K dramatically regulates the ability of AMPH to evokeDAT-mediated DA release in the striatum, as determined byHSCA. 18614672 C , D , Representative traces illustrating AMPH evoked DA release in hDAT cells (black) is blocked by 10 M MPH ( C )o r1 0 M cocaine ( D ), whereas 10 M AMPH blocks basal DA efflux in hDAT A559V cells (red) with no further reductions evident with addition of MPH or cocaine.; PMID 17941718, 18614672)
54. Amph leads to Noradrenaline (Mol Transport AMPH ---> noradrenaline; AMPH induces NE efflux and may also regulate transporter trafficking.; PMID 17032905)
55. Amph leads to Syn1 [golgi apparatus] (dashed line; Regulation AMPH ---> SYN1; Here, we demonstrate that AMPH stimulation of CAMKII stabilizes an hNET/SYN1A complex.; PMID 17032905)
56. Slc6a3 leads to Dopamine (Mol Transport SLC6A3 ---> dopamine; 18614672 Interestingly,a study examining engineered proline-to-alanine substitutions inTM12 of the rat DAT documented an increased V max for DA efflux (Itokawa et al., 2002).; PMID 18614672)
57. Stx1a [golgi apparatus] -- Slc6a1 (Binding SLC6A1 ---- STX1A; 12629174 Moreover, evidence has been gathered thatsyntaxin 1A forms physical complexes with the NET homologuesGAT1 and GLYT1 (Beckman et al., 1998; Geerlings et al., 2000).In particular, the GAT1 GABA transporters interact with syn-taxin 1A in a phorbol ester-sensitive manner, with evidence thatmultiple PKC-linked receptors can trigger GAT1 redistributionand syntaxin 1A/GAT1 complex disassembly.; PMID 12629174)
58. Stx1a [golgi apparatus] inhibits Slc6a1 (dashed line; Regulation STX1A ---| SLC6A1; 12629174 Because BoNT/C1 signifi-cantly diminishes GAT1 surface levels, a greater fraction of totalGAT1 proteins may be inhibited constitutively at the plasmamembrane by syntaxin 1A, whereas NET resides mainly intracel-lular, awaiting SNARE-dependent trafficking to the plasmamembrane.; PMID 12629174)
59. Stx1a [golgi apparatus] leads to Noradrenaline (MolTransport STX1A ---> noradrenaline; Results NET-mediated NE transport requires syntaxin 1A To evaluate the syntaxin 1A dependence of NET-mediated NEtransport, we established hNET stably transfected CAD cells(CADhNET) and examined whether antisense oligonucleotide-mediated suppression of syntaxin 1A synthesis would influenceNE transport.; PMID 12629174)
60. Stx1a [golgi apparatus] leads to 4-Aminobutanoic acid (Mol Transport STX1A ---> 4-Aminobutanoic acid; Wang D, Deken SL, Whitworth TL, and Quick MW (2003) Syntaxin 1A inhibits GABA flux, efflux, and exchange mediated by the rat brain GABA transporter GAT1.; PMID 17032905)
61. Rbl2 [nucleus] leads to Serotonin (MolTransport RBL2 ---> serotonin; Results Activation of ARs in RBL-2 H3 Cells Induces an Increase in 5-HT Uptake that Is Enhanced by Sildenafil.; PMID 15155839)
62. Scamp2 -- Slc6a4 (Binding SCAMP2 ---- SLC6A4; 18445122 After confirmation of a native SCAMP2/SERT complex in glutathione S-transferase pull-down assays, these inves-tigators documented a decreased V max of 5-HT transport wh en S CA MP 2 an d S E RT we re c oe x p re s se d in t ra n sf e c te d ce ll s .; PMID 18445122)

Genes and proteins (32): Tsc2, Scamp2, Rbl2, Amph, Stx1a, Syn1, Nectin2, Tnf, Slc5a7, Fbxo32, Slc6a2, Itgb3, Cdc25c, Nos1, Ache, Dbh, Tdo2, Tnfrsf11b, Agt, Slc6a3, Tph2, Hrh3, Mapk14, Tgfb1i1, Slc6a1, Il1r1, Unc13b, Adora2a, Th, Ppp2cb, Il1b, Slc6a4

Metabolites: HEPES (CAS 7365-45-9), Reserpine (CAS 50-55-5), Noradrenaline (CAS 51-41-2), Anisomycin (CHEBI:338412), SB 203580 (CAS 152121-47-6), Dopamine (CAS 51-61-6), Epinephrine (CAS 51-43-4), 4-Aminobutanoic acid (CAS 56-12-2), Catecholamine (CHEBI:33567), Serotonin (CAS 50-67-9), Hemicholinium-3 (CAS 312-45-8), Phorbol ester (CAS 16561-29-8), Citalopram (CAS 59729-33-8), L-tryptophan (CAS 73-22-3)

Diagram labels: Legend; Regulation; Protein modification; Negative transport; Negative expression; Negative regulation; Gene / protein; Small molecule
Notes on components:
- Tsc2: tuberous sclerosis 2
- Scamp2: secretory carrier membrane protein 2
- Rbl2: retinoblastoma-like 2 (p130)
- Stx1a: syntaxin 1A (brain)
- Nectin2: poliovirus receptor-related 2 (herpesvirus entry mediator B)
- Tnf: tumor necrosis factor
- Slc5a7: solute carrier family 5 (choline transporter), member 7
- Fbxo32: F-box protein 32
- Slc6a2: solute carrier family 6 (neurotransmitter transporter, noradrenalin), member 2
- Itgb3: integrin, beta 3 (platelet glycoprotein IIIa, antigen CD61)
- Cdc25c: cell division cycle 25 homolog C (S. pombe)
- Nos1: nitric oxide synthase 1 (neuronal)
- Ache: acetylcholinesterase (Yt blood group)
- Dbh: dopamine beta-hydroxylase (dopamine beta-monooxygenase)
- Tdo2: tryptophan 2,3-dioxygenase
- Tnfrsf11b: tumor necrosis factor receptor superfamily, member 11b (osteoprotegerin)
- Agt: angiotensinogen (serpin peptidase inhibitor, clade A, member 8)
- Slc6a3: solute carrier family 6 (neurotransmitter transporter, dopamine), member 3
- Tph2: tryptophan hydroxylase 2
- Hrh3: histamine receptor H3
- Mapk14: mitogen activated protein kinase 14
- Tgfb1i1: transforming growth factor beta 1 induced transcript 1
- Slc6a1: solute carrier family 6 (neurotransmitter transporter, GABA), member 1
- Il1r1: interleukin 1 receptor, type I
- Unc13b: unc-13 homolog B (C. elegans)
- Adora2a: adenosine A2a receptor
- Th: tyrosine hydroxylase
- Ppp2cb: protein phosphatase 2 (formerly 2A), catalytic subunit, beta isoform
- Il1b: interleukin 1 beta
- Slc6a4: solute carrier family 6 (neurotransmitter transporter, serotonin), member 4
References:
- Hoard JL et al. (2008) Cholinergic neurons of mouse intrinsic cardiac ganglia contain noradrenergic enzymes, norepinephrine transporters, and the neurotrophin receptors tropomyosin-related kinase A and p75. Neuroscience. PMID 18674600
- Sung U et al. (2005) Proteomic analysis of human norepinephrine transporter complexes reveals associations with protein phosphatase 2A anchoring subunit and 14-3-3 proteins. Biochem Biophys Res Commun. PMID 15963952
- Steiner JA et al. (2008) Going with the flow: trafficking-dependent and -independent regulation of serotonin transport. Traffic. PMID 18445122
- Jayanthi LD et al. (2005) Evidence for biphasic effects of protein kinase C on serotonin transporter function, endocytosis, and phosphorylation. Mol Pharmacol. PMID 15774771
- Volpicelli-Daley LA et al. (2003) Altered striatal function and muscarinic cholinergic receptors in acetylcholinesterase knockout mice. Mol Pharmacol. PMID 14645660
- Carneiro AM et al. (2008) Interactions between integrin alphaIIbbeta3 and the serotonin transporter regulate serotonin transport and platelet aggregation in mice and humans. J Clin Invest. PMID 18317590
- Dipace C et al. (2007) Amphetamine induces a calcium/calmodulin-dependent protein kinase II-dependent reduction in norepinephrine transporter surface expression linked to changes in syntaxin 1A/transporter complexes. Mol Pharmacol. PMID 17032905
- Sung U et al. (2003) A regulated interaction of syntaxin 1A with the antidepressant-sensitive norepinephrine transporter establishes catecholamine clearance capacity. J Neurosci. PMID 12629174
- Liprando LA et al. (2004) Ultrastructural interactions between terminals expressing the norepinephrine transporter and dopamine neurons in the rat and monkey ventral tegmental area. Synapse. PMID 15103690
- Iwamoto H et al. (2006) Na+, Cl-, and pH dependence of the human choline transporter (hCHT) in Xenopus oocytes: the proton inactivation hypothesis of hCHT in synaptic vesicles. J Neurosci. PMID 17005849
- Tamminga CA et al. . PMID 12361670
- Savchenko V et al. (2003) Cell surface trafficking of the antidepressant-sensitive norepinephrine transporter revealed with an ectodomain antibody. Mol Cell Neurosci. PMID 14697674
- Carneiro AM et al. (2009) Functional coding variation in recombinant inbred mouse lines reveals multiple serotonin transporter-associated phenotypes. Proc Natl Acad Sci U S A. PMID 19179283
- Zhu CB et al. (2004) Adenosine receptor, protein kinase G, and p38 mitogen-activated protein kinase-dependent up-regulation of serotonin transporters involves both transporter trafficking and activation. Mol Pharmacol. PMID 15155839
- Carneiro AM et al. (2006) Serotonin-, protein kinase C-, and Hic-5-associated redistribution of the platelet serotonin transporter. J Biol Chem. PMID 16803896
- Mazei-Robison MS et al. (2008) Anomalous dopamine release associated with a human dopamine transporter coding variant. J Neurosci. PMID 18614672
- Zhu CB et al. (2005) p38 MAPK activation elevates serotonin transport activity via a trafficking-independent, protein phosphatase 2A-dependent process. J Biol Chem. PMID 15728187
- Hahn MK et al. (2003) A mutation in the human norepinephrine transporter gene (SLC6A2) associated with orthostatic intolerance disrupts surface expression of mutant and wild-type transporters. J Neurosci. PMID 12805287
- Sung U et al. (2007) Calcium-dependent interactions of the human norepinephrine transporter with syntaxin 1A. Mol Cell Neurosci. PMID 17188889
- Prasad HC et al. (2005) Human serotonin transporter variants display altered sensitivity to protein kinase G and p38 mitogen-activated protein kinase. Proc Natl Acad Sci U S A. PMID 16055563
- Zhu CB et al. (2006) The proinflammatory cytokines interleukin-1beta and tumor necrosis factor-alpha activate serotonin transporters. Neuropsychopharmacology. PMID 16452991
- Miner LH et al. (2006) Chronic stress increases the plasmalemmal distribution of the norepinephrine transporter and the coexpression of tyrosine hydroxylase in norepinephrine axons in the prefrontal cortex. J Neurosci. PMID 16452680
- Hahn MK et al. (2007) The functional impact of SLC6 transporter genetic variation. Annu Rev Pharmacol Toxicol. PMID 17067279
- Williams JM et al. (2007) Hypoinsulinemia regulates amphetamine-induced reverse transport of dopamine. PLoS Biol. PMID 17941718
- Hahn MK et al. (2002) Monoamine transporter gene structure and polymorphisms in relation to psychiatric and other complex disorders. Pharmacogenomics J. PMID 12196911
- Miner LH et al. (2003) Ultrastructural localization of the norepinephrine transporter in superficial and deep layers of the rat prelimbic prefrontal cortex and its spatial relationship to probable dopamine terminals. J Comp Neurol. PMID 14566944